Ascorbate and aldarate metabolism in Mycoplasma haemocanis str. Illinois
Subsystem of KBase model GCF_000238995.1, a genome-scale metabolic model of Mycoplasma haemocanis str. Illinois. It holds 4 reactions.
The model file names no subsystems; reactions are grouped by the subsystem or pathway that their identifiers have in BiGG, VMH, KEGG or MetaCyc, so a group may be only a fragment of its pathway.

- Pyruvate + Tartronate semialdehyde -> 5-Dehydro-4-deoxy-D-glucarate in the cytosol. 5-Dehydro-4-deoxy-D-glucarate tartronate-semialdehyde-lyase (EC 4.1.2.20), no gene assigned. KEGG R02754.
- H+ + 5-Dehydro-4-deoxy-D-glucarate -> H2O + CO2 + 2,5-Dioxopentanoate in the cytosol. 5-Dehydro-4-deoxy-D-glucarate hydro-lyase (decarboxylating) (EC 4.2.1.41), no gene assigned. KEGG R02279.
- Pyruvate + Glycolaldehyde -> 2-Dehydro-3-deoxy-L-pentonate in the cytosol. 2-dehydro-3-deoxy-L-pentonate glycolaldehyde-lyase (pyruvate-forming) (EC 4.1.2.18, 4.1.2.28), no gene assigned. KEGG R01784.
- 2-Dehydro-3-deoxy-L-pentonate -> H2O + 2,5-Dioxopentanoate in the cytosol. 2-Dehydro-3-deoxy-L-arabinonate hydro-lyase (EC 4.2.1.141, 4.2.1.43), no gene assigned. KEGG R02278.